Gut microbiome atlas model msp_1784: Galactose metabolism
Organism: Prevotella jejuni (metagenomic species pangenome msp_1784)
15 reactions.
The model file names no subsystems; reactions are grouped by the subsystem or pathway that their identifiers have in BiGG, VMH, KEGG or MetaCyc, so a group may be only a fragment of its pathway.

- UDP-glucose ⇌ UDP-galactose in the cytosol. UDPglucose 4-epimerase (EC 5.1.3.2), no gene assigned.
- H2O + Galactosylglycerol → Glycerol + Galactose in the cytosol. Galactosylglycerol galactohydrolase (EC 3.2.1.22), no gene assigned.
- ATP + Galactose → ADP + D-Galactose 1-phosphate in the cytosol. ATP:D-galactose 1-phosphotransferase (EC 2.7.1.6), no gene assigned.
- H2O + Galactinol → Galactose + L-Inositol in the cytosol. 1-alpha-D-Galactosyl-myo-inositol galactohydrolase (EC 3.2.1.22), no gene assigned.
- H2O + Epimelibiose → Galactose + D-Mannose in the cytosol. Epimelibiose galactohydrolase (EC 3.2.1.22), no gene assigned.
- H2O + Melibiitol → Galactose + Sorbitol in the cytosol. Melibiitol galactohydrolase (EC 3.2.1.22), no gene assigned.
- ATP + D-Tagatose 6-phosphate → ADP + D-Tagatose 1,6-biphosphate in the cytosol. ATP:D-tagatose-6-phosphate 1-phosphotransferase (EC 2.7.1.11, 2.7.1.144, 2.7.1.145, 2.7.1.56), no gene assigned.
- ITP + D-Tagatose 6-phosphate ⇌ IDP + D-Tagatose 1,6-biphosphate in the cytosol. ITP:D-Tagatose 6-phosphate 1-phosphotransferase (EC 2.7.1.11), no gene assigned.
- CTP + D-Tagatose 6-phosphate → CDP + D-Tagatose 1,6-biphosphate in the cytosol. CTP:D-Tagatose 6-phosphate 1-phosphotransferase (EC 2.7.1.11), no gene assigned.
- UTP + D-Tagatose 6-phosphate → UDP + D-Tagatose 1,6-biphosphate in the cytosol. UTP:D-Tagatose 6-phosphate 1-phosphotransferase (EC 2.7.1.11), no gene assigned.
- H2O + Stachyose → Galactose + Melitose in the cytosol. a-galactosidase (stachyose) (EC 3.2.1.22), no gene assigned.
- H2O + Melitose → Sucrose + Galactose in the cytosol. Raffinose galactohydrolase (EC 3.2.1.22), no gene assigned.
- H2O + Sucrose → D-Glucose + D-Fructose in the cytosol. alpha-D-Glucoside glucohydrolase (EC 3.2.1.20, 3.2.1.26, 3.2.1.48), no gene assigned.
- H2O + Manninotriose → Galactose + Melibiose in the cytosol. rxn03838 (EC 3.2.1.22), no gene assigned.
- H2O + Melibiose → D-Glucose + Galactose in the cytosol. alpha-D-Glucoside glucohydrolase (EC 3.2.1.20, 3.2.1.22), no gene assigned.